# Aldh4a1
Organism: Mus musculus (translated from human by orthology)
Identifier: Q8CHT0
Protein name: Delta-1-pyrroline-5-carboxylate dehydrogenase, mitochondrial

Regulation collected from pathway and interaction resources:
Tp53 (Cellular tumor antigen p53) induces transcription of Aldh4a1 [ExTRI, NTNU.Curated; PMID 14986171]